One subsystem of Path2Models BMID000000140652, a genome-scale metabolic model of Dickeya zeae (strain Ech1591): 28 reactions and 46 genes.
The model assigns no subsystems; reactions are grouped by the KEGG pathway of their KEGG reaction, so a group may be only a fragment of its pathway. Arrows are two-way because the pipeline did not curate directions.

reaction | equation | compartment | EC | gene rule | PMID
D-fructose-1,6-bisphosphate D-glyceraldehyde-3-phosphate-lyase (glycerone-phosphate-forming) | D-fructofuranose 1,6-bisphosphate(4-) <=> D-glyceraldehyde 3-phosphate + glycerone phosphate | intracellular | 4.1.2.13 | fbaA [Dd1591_0514] or MetaCyc_GJ85_533_MONOMER | -
2-dehydro-3-deoxy-D-gluconate-6-phosphate D-glyceraldehyde-3-phosphate-lyase | pyruvate + D-glyceraldehyde 3-phosphate <=> 2-dehydro-3-deoxy-6-phosphonato-D-gluconate(3-) | intracellular | 4.1.2.-, 4.1.2.14 | DD1591_RS11155 [Dd1591_2243] or MetaCyc_GJ85_2297_MONOMER | -
ATP:2-dehydro-3-deoxy-D-gluconate 6-phosphotransferase | H(+) + 2-dehydro-3-deoxy-6-phosphonato-D-gluconate(3-) + ADP <=> ATP + 2-dehydro-3-deoxy-D-gluconate | intracellular | 2.7.1.45 | kdgK [Dd1591_4075] or MetaCyc_GJ85_4170_MONOMER | -
2-deoxy-D-ribose-5-phosphate acetaldehyde-lyase (D-glyceraldehyde-3-phosphate-forming) | D-glyceraldehyde 3-phosphate + acetaldehyde <=> 2-deoxy-D-ribofuranose 5-phosphate(2-) | intracellular | 4.1.2.4 | deoC [Dd1591_3452] or MetaCyc_GJ85_3528_MONOMER | -
R02750 | H(+) + 2-deoxy-D-ribofuranose 5-phosphate(2-) + ADP <=> ATP + Deoxyribose | intracellular | 2.7.1.15 | rbsK [Dd1591_4171] | -
2-deoxy-D-ribose 1-phosphate 1,5-phosphomutase | 2-deoxy-alpha-D-ribose 1-phosphate(2-) <=> 2-deoxy-D-ribofuranose 5-phosphate(2-) | intracellular | 5.4.2.7 | deoB [Dd1591_3450] or MetaCyc_GJ85_3526_MONOMER | -
Sedoheptulose-7-phosphate:D-glyceraldehyde-3-phosphate glycolaldehyde transferase | sedoheptulose 7-phosphate(2-) + D-glyceraldehyde 3-phosphate <=> D-xylulose 5-phosphate(2-) + D-ribose 5-phosphate | intracellular | 2.2.1.1 | tkt [Dd1591_0510] or DD1591_RS18110 [Dd1591_3642] or DD1591_RS18115 [Dd1591_3643] or MetaCyc_GJ85_529_MONOMER | -
ATP:D-ribose-5-phosphate diphosphotransferase | H(+) + AMP + 5-phosphoribosyl diphosphate <=> ATP + D-ribose 5-phosphate | intracellular | 2.7.6.1 | prs [Dd1591_2068] or MetaCyc_GJ85_2121_MONOMER | -
D-Ribose 1,5-phosphomutase | alpha-D-ribose 1-phosphate(2-) <=> D-ribose 5-phosphate | intracellular | 5.4.2.2, 5.4.2.7 | deoB [Dd1591_3450] or pgm [Dd1591_2933] or MetaCyc_GJ85_3526_MONOMER | -
ATP:D-ribose 5-phosphotransferase | H(+) + ADP + D-ribose 5-phosphate <=> ATP + beta-D-ribose | intracellular | 2.7.1.15 | rbsK [Dd1591_4171] | -
D-ribose-5-phosphate aldose-ketose-isomerase | D-ribulose 5-phosphate(2-) <=> D-ribose 5-phosphate | intracellular | 5.3.1.20, 5.3.1.6 | rpiA [Dd1591_0519] or MetaCyc_GJ85_538_MONOMER | -
D-Ribulose-5-phosphate 3-epimerase | D-xylulose 5-phosphate(2-) <=> D-ribulose 5-phosphate(2-) | intracellular | 5.1.3.1 | rpe [Dd1591_0264] or MetaCyc_GJ85_275_MONOMER | -
6-phospho-D-gluconate:NADP+ 2-oxidoreductase (decarboxylating) | CO(2) + D-ribulose 5-phosphate(2-) + NADPH <=> 6-phosphonatooxy-D-gluconate + NADP(+) | intracellular | 1.1.1.-, 1.1.1.44 | gndA [Dd1591_2847] or MetaCyc_GJ85_2906_MONOMER | -
6-Phospho-D-glucono-1,5-lactone lactonohydrolase | H2O + 6-O-phosphono-D-glucono-1,5-lactone <=> H(+) + 6-phosphonatooxy-D-gluconate | intracellular | 3.1.1.31 | DD1591_RS14030 [Dd1591_2830] or pgl [Dd1591_2878] or MetaCyc_GJ85_2889_MONOMER or MetaCyc_GJ85_2937_MONOMER | -
ATP:D-Gluconate 6-phosphotransferase | H(+) + 6-phosphonatooxy-D-gluconate + ADP <=> ATP + D-gluconate | intracellular | 2.7.1.12 | DD1591_RS01125 [Dd1591_0216] or MetaCyc_GJ85_227_MONOMER | -
D-gluconate:NADP+ 2-oxidoreductase | H(+) + 2-dehydro-D-gluconate + NADPH <=> D-gluconate + NADP(+) | intracellular | 1.1.1.215 | ghrB [Dd1591_0038] | -
D-Gluconate:(acceptor) 2-oxidoreductase | H(+) + D-gluconate + FAD <=> H(+) + FADH2 + 2-dehydro-D-gluconate | intracellular | 1.1.99.3 | ghrB [Dd1591_0038] | -
D-Glucono-1,5-lactone lactonohydrolase | H2O + D-glucono-1,5-lactone <=> H(+) + D-gluconate | intracellular | 3.1.1.17 | - | -
D-glucose-6-phosphate:NADP+ 1-oxidoreductase | H(+) + 6-O-phosphono-D-glucono-1,5-lactone + NADPH <=> NADP(+) + beta-D-glucose 6-phosphate(2-) | intracellular | 1.1.1.49 | zwf [Dd1591_2244] or MetaCyc_GJ85_2298_MONOMER | -
alpha-D-Glucose 6-phosphate ketol-isomerase | alpha-D-glucose 6-phosphate(2-) <=> beta-D-glucose 6-phosphate(2-) | intracellular | 5.1.3.15, 5.3.1.9 | pgi [Dd1591_0373] or DD1591_RS11040 [Dd1591_2216] | -
D-Fructose 6-phosphate:D-glyceraldehyde-3-phosphate glycolaldehyde transferase | D-xylulose 5-phosphate(2-) + D-erythrose 4-phosphate(2-) <=> D-glyceraldehyde 3-phosphate + beta-D-fructofuranose 6-phosphate(2-) | intracellular | 2.2.1.1 | tkt [Dd1591_0510] or DD1591_RS18110 [Dd1591_3642] or DD1591_RS18115 [Dd1591_3643] or MetaCyc_GJ85_529_MONOMER | -
sedoheptulose-7-phosphate:D-glyceraldehyde-3-phosphate glyceronetransferase | D-erythrose 4-phosphate(2-) + beta-D-fructofuranose 6-phosphate(2-) <=> sedoheptulose 7-phosphate(2-) + D-glyceraldehyde 3-phosphate | intracellular | 2.2.1.2 | tal [Dd1591_0537] or MetaCyc_GJ85_556_MONOMER | -
ATP:D-fructose-6-phosphate 1-phosphotransferase | H(+) + D-fructofuranose 1,6-bisphosphate(4-) + ADP <=> ATP + beta-D-fructofuranose 6-phosphate(2-) | intracellular | 2.7.1.11 | pfkA [Dd1591_4019] or glpX [Dd1591_0107] or fbp [Dd1591_0499] or MetaCyc_GJ85_4114_MONOMER | -
D-Fructose-1,6-bisphosphate 1-phosphohydrolase | H2O + D-fructofuranose 1,6-bisphosphate(4-) <=> beta-D-fructofuranose 6-phosphate(2-) + phosphate | intracellular | 3.1.3.11 | glpX [Dd1591_0107] or fbp [Dd1591_0499] or pfkA [Dd1591_4019] or MetaCyc_GJ85_107_MONOMER or MetaCyc_GJ85_518_MONOMER | -
alpha-D-Glucose 6-phosphate ketol-isomerase | beta-D-fructofuranose 6-phosphate(2-) <=> alpha-D-glucose 6-phosphate(2-) | intracellular | 5.3.1.9 | pgi [Dd1591_0373] or MetaCyc_GJ85_389_MONOMER | -
ADP:D-fructose-6-phosphate 1-phosphotransferase | H(+) + AMP + D-fructofuranose 1,6-bisphosphate(4-) <=> ADP + beta-D-fructofuranose 6-phosphate(2-) | intracellular | 2.7.1.146 | glpX [Dd1591_0107] or fbp [Dd1591_0499] or pfkA [Dd1591_4019] | -
ATP:ribose-1,5-bisphosphate phosphotransferase | 5-phosphoribosyl diphosphate + ADP <=> ATP + alpha-D-ribose 1,5-bisphosphate | intracellular | 2.7.4.23 | phnN [Dd1591_2687] | -
ATP:(R)-glycerate 2-phosphotransferase | H(+) + 2-phospho-D-glycerate + ADP <=> D-glycerate + ATP | intracellular | 2.7.1.165, 2.7.1.31 | MetaCyc_GJ85_831_MONOMER | -

Genes: fbaA, MetaCyc_GJ85_533_MONOMER, pfkA, glpX, fbp, MetaCyc_GJ85_4114_MONOMER, MetaCyc_GJ85_107_MONOMER, MetaCyc_GJ85_518_MONOMER, pgi, MetaCyc_GJ85_389_MONOMER, DD1591_RS11040, phnN, DD1591_RS11155, MetaCyc_GJ85_2297_MONOMER, rbsK, deoB, MetaCyc_GJ85_3526_MONOMER, deoC, MetaCyc_GJ85_3528_MONOMER, prs, MetaCyc_GJ85_2121_MONOMER, pgm, tkt, DD1591_RS18110, DD1591_RS18115, MetaCyc_GJ85_529_MONOMER, rpiA, MetaCyc_GJ85_538_MONOMER, rpe, MetaCyc_GJ85_275_MONOMER, gndA, MetaCyc_GJ85_2906_MONOMER, DD1591_RS14030, pgl, MetaCyc_GJ85_2889_MONOMER, MetaCyc_GJ85_2937_MONOMER, zwf, MetaCyc_GJ85_2298_MONOMER, kdgK, MetaCyc_GJ85_4170_MONOMER, DD1591_RS01125, MetaCyc_GJ85_227_MONOMER, tal, MetaCyc_GJ85_556_MONOMER, ghrB, MetaCyc_GJ85_831_MONOMER

Subsystem: Pentose phosphate pathway